RNA polymerase in Xanthomonas campestris pv. campestris ATCC 33913

Genome GCF_000007145.1 (Gammaproteobacteria); 7 of 16 orthologous groups present.

- RpoB, DNA-directed RNA polymerase, beta subunit/140 kD subunit (COG0085): XCC_RS04600 (WP_164923324.1, 1383 aa)
- RpoC, DNA-directed RNA polymerase, beta' subunit/160 kD subunit (COG0086): XCC_RS04605 (WP_011036119.1, 1405 aa)
- RpoD, DNA-directed RNA polymerase, sigma subunit (sigma70/sigma32) (COG0568): XCC_RS19350 (WP_011038818.1, 624 aa), XCC_RS19530 (WP_011038853.1, 291 aa)
- RpoE, DNA-directed RNA polymerase specialized sigma subunit, sigma24 family (COG1595): XCC_RS04400 (WP_029216817.1, 187 aa), XCC_RS05940 (WP_011036343.1, 400 aa), XCC_RS06595 (WP_011036461.1, 206 aa), XCC_RS06805 (WP_011036499.1, 195 aa), XCC_RS06950 (WP_011036526.1, 187 aa), XCC_RS08695 (WP_011036842.1, 193 aa), XCC_RS13710 (WP_011037773.1, 166 aa), XCC_RS15110 (WP_011038039.1, 190 aa), XCC_RS18615 (WP_011038677.1, 169 aa)
- RpoN, DNA-directed RNA polymerase specialized sigma subunit, sigma54 homolog (COG1508): XCC_RS10055 (WP_011037100.1, 467 aa), XCC_RS14510 (WP_016944115.1, 464 aa)
- RpoZ, DNA-directed RNA polymerase, subunit K/omega (COG1758): XCC_RS16850 (WP_002812428.1, 99 aa)
- FliA, DNA-directed RNA polymerase specialized sigma subunit (COG1191): XCC_RS09910 (WP_011037072.1, 255 aa)
Not found in this genome: RpoA (COG0202), RpoE (COG3343), RpoEps (COG5503), RpoF (COG1460), RPB5 (COG2012), RPB7 (COG1095), RPB9 (COG1594), RPB11 (COG1761), RPC10 (COG1996)
